MapMan bin: Photosynthesis > photophosphorylation > chlororespiration > NADH dehydrogenase-like (NDH) complex > subcomplex A > component NdhK
Species: Marchantia polymorpha
Database: MapMan bin assignment (MapMan store resource 538)
Identifier: 1.1.8.1.2.4
Parent bin: Photosynthesis > photophosphorylation > chlororespiration > NADH dehydrogenase-like (NDH) complex > subcomplex A

Genes assigned to this bin (1):
- yp_009479621.1
